Organism: Silvanigrella aquatica MWH-Nonnen-W8red, genome GCF_001907975.1 (Bdellovibrionota); 3 of 7 orthologous groups of one pathway present.

- Dut, dUTP pyrophosphatase (dUTPase) (COG0756; EC 3.6.1.23): AXG55_RS03010 (WP_148696657.1, 151 aa)
  dUTP + H2O = dUMP + diphosphate + H(+)
- ThyX, Thymidylate synthase, FAD-dependent (COG1351; EC 2.1.1.148): AXG55_RS05560 (WP_148697138.1, 240 aa)
  dUMP + (6R)-5,10-methylene-5,6,7,8-tetrahydrofolate + NADPH + H(+) = dTMP + (6S)-5,6,7,8-tetrahydrofolate + NADP(+)
- Tmk, Thymidylate kinase (COG0125; EC 2.7.4.9): AXG55_RS08655 (WP_233231096.1, 218 aa)
  dTMP + ATP = dTDP + ADP
Not found in this genome: NrdD (COG1328), Dcd (COG0717), Dut2 (COG4508), ThyA (COG0207)

Pathway or system: Thymidylate biosynthesis.
